EMBL GEMs Reichenbachiella faecimaris DSM 26133: Transport, Inner Membrane
Organism: Reichenbachiella faecimaris DSM 26133
92 reactions and 20 genes.
The model file names no subsystems; reactions are grouped by the subsystem or pathway that their identifiers have in BiGG, VMH, KEGG or MetaCyc, so a group may be only a fragment of its pathway.

reaction | equation | compartment | EC | gene rule | PMID
1,2 diacylglycerol transport via flipping (periplasm to cytoplasm, n-C16:0) | 1,2-Diacyl-sn-glycerol (dihexadecanoyl, n-C16:0) [periplasm] -> 1,2-Diacyl-sn-glycerol (dihexadecanoyl, n-C16:0) [cytosol] | several | - | - | -
1,2 diacylglycerol transport via flipping (periplasm to cytoplasm, n-C18:1) | 1,2-Diacyl-sn-glycerol (dioctadec-11-enoyl, n-C18:1) [periplasm] -> 1,2-Diacyl-sn-glycerol (dioctadec-11-enoyl, n-C18:1) [cytosol] | several | - | - | -
2-Acyl-sn-glycero-3-phosphoethanolamine (n-C16:0) transporter via facilitated diffusion (periplasm) | 2-Acyl-sn-glycero-3-phosphoethanolamine (n-C16:0) [periplasm] -> 2-Acyl-sn-glycero-3-phosphoethanolamine (n-C16:0) [cytosol] | several | - | - | -
2-Acyl-sn-glycero-3-phosphoglycerol (n-C12:0) transporter via facilitated diffusion (periplasm) | 2-Acyl-sn-glycero-3-phosphoglycerol (n-C12:0) [periplasm] -> 2-Acyl-sn-glycero-3-phosphoglycerol (n-C12:0) [cytosol] | several | - | - | -
2-Acyl-sn-glycero-3-phosphoglycerol (n-C14:0) transporter via facilitated diffusion (periplasm) | 2-Acyl-sn-glycero-3-phosphoglycerol (n-C14:0) [periplasm] -> 2-Acyl-sn-glycero-3-phosphoglycerol (n-C14:0) [cytosol] | several | - | - | -
2-Acyl-sn-glycero-3-phosphoglycerol (n-C14:1) transporter via facilitated diffusion (periplasm) | 2-Acyl-sn-glycero-3-phosphoglycerol (n-C14:1) [periplasm] -> 2-Acyl-sn-glycero-3-phosphoglycerol (n-C14:1) [cytosol] | several | - | - | -
2-Acyl-sn-glycero-3-phosphoglycerol (n-C16:1) transporter via facilitated diffusion (periplasm) | 2-Acyl-sn-glycero-3-phosphoglycerol (n-C16:1) [periplasm] -> 2-Acyl-sn-glycero-3-phosphoglycerol (n-C16:1) [cytosol] | several | - | - | -
2-Acyl-sn-glycero-3-phosphoglycerol (n-C18:0) transporter via facilitated diffusion (periplasm) | 2-Acyl-sn-glycero-3-phosphoglycerol (n-C18:0) [periplasm] -> 2-Acyl-sn-glycero-3-phosphoglycerol (n-C18:0) [cytosol] | several | - | - | -
2-Acyl-sn-glycero-3-phosphoglycerol (n-C18:1) transporter via facilitated diffusion (periplasm) | 2-Acyl-sn-glycero-3-phosphoglycerol (n-C18:1) [periplasm] -> 2-Acyl-sn-glycero-3-phosphoglycerol (n-C18:1) [cytosol] | several | - | - | -
D Glycerate 2 phosphate phosphate antiporter periplasm | Phosphate [cytosol] + D-Glycerate 2-phosphate [periplasm] -> D-Glycerate 2-phosphate [cytosol] + Phosphate [periplasm] | several | - | - | -
3,4DHBZ1t LPAREN pp RPAREN | H+ [periplasm] + 3,4-Dihydroxybenzoate [periplasm] <-> H+ [cytosol] + 3,4-Dihydroxybenzoate [cytosol] | several | - | - | -
H+/Isovalerate symport (periplasm) | H+ [periplasm] + 3-Methylbutanoic acid [periplasm] -> H+ [cytosol] + 3-Methylbutanoic acid [cytosol] | several | - | WP_084371015.1 | -
Na+/Isovalerate symport (periplasm) | Sodium [periplasm] + 3-Methylbutanoic acid [periplasm] -> Sodium [cytosol] + 3-Methylbutanoic acid [cytosol] | several | - | WP_084371015.1 | -
3 Phospho D glycerate phosphate antiporter periplasm | Phosphate [cytosol] + 3-Phospho-D-glycerate [periplasm] -> 3-Phospho-D-glycerate [cytosol] + Phosphate [periplasm] | several | - | - | -
4-hydroxybenzoaldehyde transport in via proton symport  (periplasm) | H+ [periplasm] + 4-Hydroxybenzaldehyde [periplasm] -> H+ [cytosol] + 4-Hydroxybenzaldehyde [cytosol] | several | - | - | -
4 hydroxyphenylacetate transport in via proton symport periplasm | H+ [periplasm] + 4-Hydroxyphenylacetate [periplasm] -> H+ [cytosol] + 4-Hydroxyphenylacetate [cytosol] | several | - | - | -
4-hydroxy-L-threonine transport | H+ [periplasm] + 4-Hydroxy-L-threonine [periplasm] <-> 4-Hydroxy-L-threonine [cytosol] + H+ [cytosol] | several | - | - | -
5-Dehydro-D-gluconate transport via proton symport, reversible (periplasm) | 5-Dehydro-D-gluconate [periplasm] + H+ [periplasm] <-> 5-Dehydro-D-gluconate [cytosol] + H+ [cytosol] | several | - | WP_084374394.1 | -
Cisaconitate transport periplasm | Cis-Aconitate [periplasm] -> Cis-Aconitate [cytosol] | several | - | - | -
Acetate reversible transport via proton symport (periplasm) | Acetate [periplasm] + H+ [periplasm] <-> Acetate [cytosol] + H+ [cytosol] | several | - | WP_084371015.1 | -
Na+/Acetate symport (periplasm) | Acetate [periplasm] + Sodium [periplasm] <-> Acetate [cytosol] + Sodium [cytosol] | several | - | WP_084371015.1 | -
L-arabinose transport via proton antiport (periplasm) | L-Arabinose [cytosol] + H+ [periplasm] -> H+ [cytosol] + L-Arabinose [periplasm] | several | - | WP_084371299.1 | -
Arginine/agmatine antiport (periplasm) | Agmatine [cytosol] + L-Arginine [periplasm] <-> L-Arginine [cytosol] + Agmatine [periplasm] | several | - | WP_084371068.1 | -
L-aspartate transport in via proton symport (periplasm) | L-Aspartate [periplasm] + H+ [periplasm] -> L-Aspartate [cytosol] + H+ [cytosol] | several | - | WP_084372986.1 | -
Butyrate transport via proton symport, reversible (periplasm) | Butyrate (n-C4:0) [periplasm] + H+ [periplasm] <-> Butyrate (n-C4:0) [cytosol] + H+ [cytosol] | several | - | WP_084371015.1 | -
Butyrate transport via sodium symport (periplasm) | Butyrate (n-C4:0) [periplasm] + Sodium [periplasm] -> Butyrate (n-C4:0) [cytosol] + Sodium [cytosol] | several | - | WP_084371015.1 | -
Benzaldehyde transport in via proton symport (periplasm) | H+ [periplasm] + Benzaldehyde [periplasm] -> H+ [cytosol] + Benzaldehyde [cytosol] | several | - | - | -
CO2 transporter via diffusion (periplasm) | CO2 [periplasm] <-> CO2 [cytosol] | several | - | none (spontaneous) | -
L-cysteine export via facilitated transport | L-Cysteine [cytosol] -> L-Cysteine [periplasm] | several | - | WP_084370760.1 or WP_084373055.1 | -
D-alanine transport in via proton symport (periplasm) | D-Alanine [periplasm] + H+ [periplasm] -> D-Alanine [cytosol] + H+ [cytosol] | several | - | - | -
D-arabinose transport via proton antiport (periplasm) | H+ [periplasm] + D Arabinose [cytosol] -> H+ [cytosol] + D Arabinose [periplasm] | several | - | WP_084371299.1 or WP_084373931.1 | -
Deoxy D ribose transport via proton symport periplasm | H+ [periplasm] + Deoxyribose [periplasm] <-> H+ [cytosol] + Deoxyribose [cytosol] | several | - | - | -
Ethanol reversible transport via diffusion (periplasm) | Ethanol [periplasm] <-> Ethanol [cytosol] | several | - | none (spontaneous) | -
Iron (II) transport via ABC system (GTP) (periplasm) | GTP [cytosol] + H2O [cytosol] + Fe2+ [periplasm] -> Fe2+ [cytosol] + GDP [cytosol] + H+ [cytosol] + Phosphate [cytosol] | several | - | WP_084374412.1 | -
Iron (III) transport via ABC system (GTP) (periplasm) | GTP [cytosol] + H2O [cytosol] + Fe3+ [periplasm] -> Fe3+ [cytosol] + GDP [cytosol] + H+ [cytosol] + Phosphate [cytosol] | several | - | WP_084374412.1 | -
Enterochelin transport2 via ABC system periplasm | ATP [cytosol] + Enterochelin [cytosol] + H2O [cytosol] -> ADP [cytosol] + H+ [cytosol] + Phosphate [cytosol] + Enterochelin [periplasm] | several | - | WP_084373571.1 | -
Formamide transport | Formamide [cytosol] <-> Formamide [periplasm] | several | - | - | -
L-fucose transport via proton symport (periplasm) | L-Fucose [periplasm] + H+ [periplasm] <-> L-Fucose [cytosol] + H+ [cytosol] | several | - | WP_084371380.1 | -
Sn-glycerol-3-phosphoethanolamine transport via ABC system (periplasm) | ATP [cytosol] + H2O [cytosol] + Sn-Glycero-3-phosphoethanolamine [periplasm] -> ADP [cytosol] + Sn-Glycero-3-phosphoethanolamine [cytosol] + H+ [cytosol] + Phosphate [cytosol] | several | - | - | -
Sn-glycerol-3-phosphoglycerol transport via ABC system (periplasm) | ATP [cytosol] + H2O [cytosol] + Glycerophosphoglycerol [periplasm] -> ADP [cytosol] + Glycerophosphoglycerol [cytosol] + H+ [cytosol] + Phosphate [cytosol] | several | - | - | -
D-galacturonate transport via proton symport, reversible (periplasm) | D-Galacturonate [periplasm] + H+ [periplasm] <-> D-Galacturonate [cytosol] + H+ [cytosol] | several | - | WP_084371129.1 | -
D-gluconate transport via proton symport, reversible (periplasm) | D-Gluconate [periplasm] + H+ [periplasm] <-> D-Gluconate [cytosol] + H+ [cytosol] | several | - | WP_084374394.1 | -
D-glucuronate transport via proton symport, reversible (periplasm) | D-Glucuronate [periplasm] + H+ [periplasm] <-> D-Glucuronate [cytosol] + H+ [cytosol] | several | - | WP_084371129.1 | -
L-glutamate transport via proton symport, reversible (periplasm) | L-Glutamate [periplasm] + H+ [periplasm] <-> L-Glutamate [cytosol] + H+ [cytosol] | several | - | WP_084372986.1 | -
Glycerol-3-phosphate : phosphate antiporter (periplasm) | Phosphate [cytosol] + Glycerol 3-phosphate [periplasm] -> Glycerol 3-phosphate [cytosol] + Phosphate [periplasm] | several | - | - | -
Glycerol transport via channel (periplasm) | Glycerol [cytosol] <-> Glycerol [periplasm] | several | - | none (spontaneous) | -
H2O transport via diffusion (periplasm) | H2O [periplasm] <-> H2O [cytosol] | several | - | none (spontaneous) | -
H2s transport (periplasm) | Hydrogen sulfide [cytosol] -> Hydrogen sulfide [periplasm] | several | - | none (spontaneous) | -
ICITt kt | H+ [periplasm] + Isocitrate [periplasm] <-> H+ [cytosol] + Isocitrate [cytosol] | several | - | - | -
L-idonate transport via proton symport, reversible (periplasm) | H+ [periplasm] + L-Idonate [periplasm] <-> H+ [cytosol] + L-Idonate [cytosol] | several | 3.6.3 | WP_084374394.1 | -
Na+/myo-inositol symporter (periplasm) | Myo-Inositol [periplasm] + Sodium [periplasm] -> Myo-Inositol [cytosol] + Sodium [cytosol] | several | - | WP_084373863.1 | -
L-alanyl-L-glutamate transport in via proton symport (periplasm) | L-alanine-L-glutamate [periplasm] + H+ [periplasm] -> L-alanine-L-glutamate [cytosol] + H+ [cytosol] | several | - | WP_084371914.1 | -
Lactose transport via proton aniport (periplasm) | Lactose [cytosol] + H+ [periplasm] -> H+ [cytosol] + Lactose [periplasm] | several | - | WP_084371299.1 | -
L-lysine transport out via proton antiport (cytoplasm to periplasm) | L-Lysine [cytosol] + H+ [periplasm] -> H+ [cytosol] + L-Lysine [periplasm] | several | - | WP_084374258.1 | -
Methanol reversible transport via diffusion (periplasm) | Methanol [periplasm] <-> Methanol [cytosol] | several | - | none (spontaneous) | -
Ammonium transport out via K+ antiport (periplasm) | Potassium [cytosol] + Ammonium [periplasm] -> Ammonium [cytosol] + Potassium [periplasm] | several | - | WP_084371422.1 | -
Oxaloacetate transport via proton symport 2 H  periplasm | 2 H+ [periplasm] + Oxaloacetate [periplasm] -> 2 H+ [cytosol] + Oxaloacetate [cytosol] | several | - | - | -
Oxalate:Formate antiporter (periplasm) | Formate [cytosol] + Oxalate [periplasm] <-> Oxalate [cytosol] + Formate [periplasm] | several | - | - | -
Phosphatidate transport via ABC system (n-C12:0, periplasm) | ATP [cytosol] + H2O [cytosol] + 1,2-didodecanoyl-sn-glycerol 3-phosphate [cytosol] -> ADP [cytosol] + H+ [cytosol] + Phosphate [cytosol] + 1,2-didodecanoyl-sn-glycerol 3-phosphate [periplasm] | several | - | WP_084372570.1 | -
Phosphatidate transport via ABC system (n-C14:0, periplasm) | ATP [cytosol] + H2O [cytosol] + 1,2-ditetradecanoyl-sn-glycerol 3-phosphate [cytosol] -> ADP [cytosol] + H+ [cytosol] + Phosphate [cytosol] + 1,2-ditetradecanoyl-sn-glycerol 3-phosphate [periplasm] | several | - | WP_084372570.1 | -
Phosphatidate transport via ABC system (n-C14:1, periplasm) | ATP [cytosol] + H2O [cytosol] + 1,2-ditetradec-7-enoyl-sn-glycerol 3-phosphate [cytosol] -> ADP [cytosol] + H+ [cytosol] + Phosphate [cytosol] + 1,2-ditetradec-7-enoyl-sn-glycerol 3-phosphate [periplasm] | several | - | WP_084372570.1 | -
Phosphatidate transport via ABC system (n-C16:0, periplasm) | ATP [cytosol] + H2O [cytosol] + 1,2-dihexadecanoyl-sn-glycerol 3-phosphate [cytosol] -> ADP [cytosol] + H+ [cytosol] + Phosphate [cytosol] + 1,2-dihexadecanoyl-sn-glycerol 3-phosphate [periplasm] | several | - | WP_084372570.1 | -
Phosphatidate transport via ABC system (n-C16:1, periplasm) | ATP [cytosol] + H2O [cytosol] + 1,2-dihexadec-9-enoyl-sn-glycerol 3-phosphate [cytosol] -> ADP [cytosol] + H+ [cytosol] + Phosphate [cytosol] + 1,2-dihexadec-9-enoyl-sn-glycerol 3-phosphate [periplasm] | several | - | WP_084372570.1 | -
Phosphatidate transport via ABC system (n-C18:0, periplasm) | ATP [cytosol] + H2O [cytosol] + 1,2-dioctadecanoyl-sn-glycerol 3-phosphate [cytosol] -> ADP [cytosol] + H+ [cytosol] + Phosphate [cytosol] + 1,2-dioctadecanoyl-sn-glycerol 3-phosphate [periplasm] | several | - | WP_084372570.1 | -
Phosphatidate transport via ABC system (n-C18:1, periplasm) | ATP [cytosol] + H2O [cytosol] + 1,2-dioctadec-11-enoyl-sn-glycerol 3-phosphate [cytosol] -> ADP [cytosol] + H+ [cytosol] + Phosphate [cytosol] + 1,2-dioctadec-11-enoyl-sn-glycerol 3-phosphate [periplasm] | several | - | WP_084372570.1 | -
Phenylacetic acid transport via sodium symport MSF | Sodium [periplasm] + Phenylacetic acid [periplasm] <-> Sodium [cytosol] + Phenylacetic acid [cytosol] | several | - | - | -
Phosphatidylethanolamine transport via ABC system (n-C12:0, periplasm) | ATP [cytosol] + H2O [cytosol] + Phosphatidylethanolamine (didodecanoyl, n-C12:0) [cytosol] -> ADP [cytosol] + H+ [cytosol] + Phosphate [cytosol] + Phosphatidylethanolamine (didodecanoyl, n-C12:0) [periplasm] | several | - | WP_084372570.1 or WP_084373191.1 | -
Phosphatidylethanolamine transport via ABC system (n-C14:0, periplasm) | ATP [cytosol] + H2O [cytosol] + Phosphatidylethanolamine (ditetradecanoyl, n-C14:0) [cytosol] -> ADP [cytosol] + H+ [cytosol] + Phosphate [cytosol] + Phosphatidylethanolamine (ditetradecanoyl, n-C14:0) [periplasm] | several | - | WP_084372570.1 | -
Phosphatidylethanolamine transport via ABC system (n-C14:1, periplasm) | ATP [cytosol] + H2O [cytosol] + Phosphatidylethanolamine (ditetradec-7-enoyl, n-C14:1) [cytosol] -> ADP [cytosol] + H+ [cytosol] + Phosphate [cytosol] + Phosphatidylethanolamine (ditetradec-7-enoyl, n-C14:1) [periplasm] | several | - | WP_084372570.1 | -
Phosphatidylethanolamine transport via ABC system (n-C16:0, periplasm) | ATP [cytosol] + H2O [cytosol] + Phosphatidylethanolamine (dihexadecanoyl, n-C16:0) [cytosol] -> ADP [cytosol] + H+ [cytosol] + Phosphate [cytosol] + Phosphatidylethanolamine (dihexadecanoyl, n-C16:0) [periplasm] | several | - | WP_084372570.1 or WP_084373191.1 | -
Phosphatidylethanolamine transport via ABC system (n-C16:1, periplasm) | ATP [cytosol] + H2O [cytosol] + Phosphatidylethanolamine (dihexadec-9enoyl, n-C16:1) [cytosol] -> ADP [cytosol] + H+ [cytosol] + Phosphate [cytosol] + Phosphatidylethanolamine (dihexadec-9enoyl, n-C16:1) [periplasm] | several | - | WP_084372570.1 or WP_084373191.1 | -
Phosphatidylethanolamine transport via ABC system (n-C18:0, periplasm) | ATP [cytosol] + H2O [cytosol] + Phosphatidylethanolamine (dioctadecanoyl, n-C18:0) [cytosol] -> ADP [cytosol] + H+ [cytosol] + Phosphate [cytosol] + Phosphatidylethanolamine (dioctadecanoyl, n-C18:0) [periplasm] | several | - | WP_084372570.1 or WP_084373191.1 | -
Phosphatidylethanolamine transport via ABC system (n-C18:1, periplasm) | ATP [cytosol] + H2O [cytosol] + Phosphatidylethanolamine (dioctadec-11-enoyl, n-C18:1) [cytosol] -> ADP [cytosol] + H+ [cytosol] + Phosphate [cytosol] + Phosphatidylethanolamine (dioctadec-11-enoyl, n-C18:1) [periplasm] | several | - | WP_084372570.1 or WP_084373191.1 | -
Phosphatidylglycerol transport via ABC system (n-C12:0, periplasm) | ATP [cytosol] + H2O [cytosol] + Phosphatidylglycerol (didodecanoyl, n-C12:0) [cytosol] -> ADP [cytosol] + H+ [cytosol] + Phosphate [cytosol] + Phosphatidylglycerol (didodecanoyl, n-C12:0) [periplasm] | several | - | WP_084372570.1 | -
Phosphatidylglycerol transport via ABC system (n-C14:0, periplasm) | ATP [cytosol] + H2O [cytosol] + Phosphatidylglycerol (ditetradecanoyl, n-C14:0) [cytosol] -> ADP [cytosol] + H+ [cytosol] + Phosphate [cytosol] + Phosphatidylglycerol (ditetradecanoyl, n-C14:0) [periplasm] | several | - | WP_084372570.1 | -
Phosphatidylglycerol transport via ABC system (n-C14:1, periplasm) | ATP [cytosol] + H2O [cytosol] + Phosphatidylglycerol (ditetradec-7-enoyl, n-C14:1) [cytosol] -> ADP [cytosol] + H+ [cytosol] + Phosphate [cytosol] + Phosphatidylglycerol (ditetradec-7-enoyl, n-C14:1) [periplasm] | several | - | WP_084372570.1 | -
Phosphatidylglycerol transport via ABC system (n-C16:0, periplasm) | ATP [cytosol] + H2O [cytosol] + Phosphatidylglycerol (dihexadecanoyl, n-C16:0) [cytosol] -> ADP [cytosol] + H+ [cytosol] + Phosphate [cytosol] + Phosphatidylglycerol (dihexadecanoyl, n-C16:0) [periplasm] | several | - | WP_084372570.1 | -
Phosphatidylglycerol transport via ABC system (n-C16:1, periplasm) | ATP [cytosol] + H2O [cytosol] + Phosphatidylglycerol (dihexadec-9-enoyl, n-C16:1) [cytosol] -> ADP [cytosol] + H+ [cytosol] + Phosphate [cytosol] + Phosphatidylglycerol (dihexadec-9-enoyl, n-C16:1) [periplasm] | several | - | WP_084372570.1 | -
Phosphatidylglycerol transport via ABC system (n-C18:0, periplasm) | ATP [cytosol] + H2O [cytosol] + Phosphatidylglycerol (dioctadecanoyl, n-C18:0) [cytosol] -> ADP [cytosol] + H+ [cytosol] + Phosphate [cytosol] + Phosphatidylglycerol (dioctadecanoyl, n-C18:0) [periplasm] | several | - | WP_084372570.1 | -
Phosphatidylglycerol transport via ABC system (n-C18:1, periplasm) | ATP [cytosol] + H2O [cytosol] + Phosphatidylglycerol (dioctadec-11-enoyl, n-C18:1) [cytosol] -> ADP [cytosol] + H+ [cytosol] + Phosphate [cytosol] + Phosphatidylglycerol (dioctadec-11-enoyl, n-C18:1) [periplasm] | several | - | WP_084372570.1 | -
Inorganic diphosphatase (one proton translocation) (periplasm) | H2O [cytosol] + Diphosphate [cytosol] -> 2 Phosphate [cytosol] + H+ [periplasm] | several | 3.6.1.1 | WP_084371897.1 | -
H+/Propionate symporter (periplasm) | H+ [periplasm] + Propionate (n-C3:0) [periplasm] -> H+ [cytosol] + Propionate (n-C3:0) [cytosol] | several | - | WP_084371015.1 | -
Na+/Propionate symporter (periplasm) | Sodium [periplasm] + Propionate (n-C3:0) [periplasm] -> Sodium [cytosol] + Propionate (n-C3:0) [cytosol] | several | - | WP_084371015.1 | -
Pyruvate reversible transport via proton symport (periplasm) | H+ [periplasm] + Pyruvate [periplasm] <-> H+ [cytosol] + Pyruvate [cytosol] | several | - | WP_084371015.1 | -
Pyruvate transport via sodium symport | Sodium [periplasm] + Pyruvate [periplasm] -> Sodium [cytosol] + Pyruvate [cytosol] | several | - | WP_084371015.1 | -
Salmochelin S4 transport via ABC system periplasm | ATP [cytosol] + H2O [cytosol] + Salmochelin-S4 [cytosol] -> ADP [cytosol] + H+ [cytosol] + Phosphate [cytosol] + Salmochelin-S4 [periplasm] | several | - | WP_084373571.1 | -
D Tartrate facilitated transport periplasm | D-tartrate [periplasm] <-> D-tartrate [cytosol] | several | - | - | -
Taurine transport via ABC system (periplasm) | ATP [cytosol] + H2O [cytosol] + Taurine [periplasm] -> ADP [cytosol] + H+ [cytosol] + Phosphate [cytosol] + Taurine [cytosol] | several | 3.6.3.36 | - | -
UHBZ1t LPAREN pp RPAREN | H+ [periplasm] + 4-Hydroxybenzoate [periplasm] <-> 4-Hydroxybenzoate [cytosol] + H+ [cytosol] | several | - | - | -
D-xylose transport in via proton symport (periplasm) | H+ [periplasm] + D-Xylose [periplasm] -> H+ [cytosol] + D-Xylose [cytosol] | several | - | WP_084371468.1 | -
Melibiose transport in via symport (periplasm) | H+ [periplasm] + Melibiose [periplasm] -> H+ [cytosol] + Melibiose [cytosol] | several | - | - | -
Melibiose transport in via antiport (periplasm) | Melibiose [cytosol] + H+ [periplasm] -> H+ [cytosol] + Melibiose [periplasm] | several | - | WP_084371299.1 | -

Genes: WP_084371015.1, WP_084374394.1, WP_084371299.1, WP_084371068.1, WP_084372986.1, WP_084370760.1, WP_084373055.1, WP_084373931.1, WP_084374412.1, WP_084373571.1, WP_084371380.1, WP_084371129.1, WP_084373863.1, WP_084371914.1, WP_084374258.1, WP_084371422.1, WP_084372570.1, WP_084373191.1, WP_084371897.1, WP_084371468.1